TRNA-queuosine biosynthesis in Psychroflexus gondwanensis ACAM 44

Class: tRNA modification. Proteins placed by automatic annotation (unreviewed entries).

Member: tRNA-guanosine(34) preQ1 transglycosylase (EC 2.4.2.29). Genes: tgt (pgond44_09966, N1WYD1)
  7-aminomethyl-7-carbaguanine + guanosine(34) in tRNA = 7-aminomethyl-7-carbaguanosine(34) in tRNA + guanine [RHEA:24104]
Member: S-adenosylmethionine:tRNA ribosyltransferase-isomerase (EC 2.4.99.17). Genes: queA (pgond44_04155, N1WRR4)
  7-aminomethyl-7-carbaguanosine(34) in tRNA + S-adenosyl-L-methionine = epoxyqueuosine(34) in tRNA + adenine + L-methionine + 2 H(+) [RHEA:32155]
